Protein lipoylation via endogenous pathway in Mucor saturninus

Class: Protein modification. Proteins placed by automatic annotation (unreviewed entries).

Sub-pathway: protein N(6)-(lipoyl)lysine from octanoyl-[acyl-carrier-protein]
Step 1 of 2: lipoyl(octanoyl) transferase (EC 2.3.1.181). Genes: INT47_012479 (A0A8H7QJ65)
  octanoyl-[ACP] + L-lysyl-[protein] = N(6)-octanoyl-L-lysyl-[protein] + holo-[ACP] + H(+) [RHEA:17665]
Step 2 of 2: lipoyl synthase (EC 2.8.1.8). Genes: INT47_006384 (A0A8H7RHV4)
  [[Fe-S] cluster scaffold protein carrying a second [4Fe-4S](2+) cluster] + N(6)-octanoyl-L-lysyl-[protein] + 2 oxidized [2Fe-2S]-[ferredoxin] + 2 S-adenosyl-L-methionine + 4 H(+) = [[Fe-S] cluster scaffold protein] + N(6)-[(R)-dihydrolipoyl]-L-lysyl-[protein] + 4 Fe(3+) + 2 hydrogen sulfide + 2 5'-deoxyadenosine + 2 L-methionine + 2 reduced [2Fe-2S]-[ferredoxin] [RHEA:16585]
